A KEGG organism pathway
Organism: Actinomycetospora sp. NBC_00405 (Prokaryotes > Bacteria > Actinomycetota > Actinomycetospora)
Derived from the reference map by orthology, which does not show that the pathway is active here.

## Reactions
- Acetyl-CoA => Malonyl-CoA. ATP + Acetyl-CoA + HCO3- <=> ADP + Orthophosphate + Malonyl-CoA (R00742, EC 6.4.1.2). Catalysed by acetyl-CoA/propionyl-CoA/long-chain acyl-CoA carboxylase, biotin carboxylase, biotin carboxyl carrier protein: OG774_12985, OG774_14140.
- Malonyl-CoA + Acyl-carrier protein => Malonyl-[acyl-carrier protein]. Malonyl-CoA + Acyl-carrier protein <=> CoA + Malonyl-[acyl-carrier protein] (R01626, EC 2.3.1.39). Catalysed by [acyl-carrier-protein] S-malonyltransferase: OG774_01660.
- Long-chain trans-2-enoyl-[acyl-carrier protein] => Long-chain acyl-[acyl-carrier protein]. Long-chain acyl-[acyl-carrier protein] + NAD+ <=> Long-chain trans-2-enoyl-[acyl-carrier protein] + NADH + H+ (R13261, EC 1.3.1.118). Catalysed by meromycolic acid enoyl-[acyl-carrier protein] reductase: fabI (OG774_05415).
- Very-long-chain trans-2-enoyl-[acyl-carrier protein] => Very-long-chain acyl-[acyl-carrier protein]. Very-long-chain acyl-[acyl-carrier protein] + NAD+ <=> Very-long-chain trans-2-enoyl-[acyl-carrier protein] + NADH + H+ (R13265, EC 1.3.1.118). Catalysed by meromycolic acid enoyl-[acyl-carrier protein] reductase: fabI.
- Ultra-long-chain mono-unsaturated trans-2-enoyl-[acyl-carrier protein] => Ultra-long-chain mono-unsaturated acyl-[acyl-carrier protein]. Ultra-long-chain mono-unsaturated acyl-[acyl-carrier protein] + NAD+ <=> Ultra-long-chain mono-unsaturated trans-2-enoyl-[acyl-carrier protein] + NADH + H+ (R13269, EC 1.3.1.118). Catalysed by meromycolic acid enoyl-[acyl-carrier protein] reductase: fabI.
- Ultra-long-chain di-unsaturated trans-2-enoyl-[acyl-carrier protein] => Ultra-long-chain di-unsaturated acyl-[acyl-carrier protein]. Ultra-long-chain di-unsaturated acyl-[acyl-carrier protein] + NAD+ <=> Ultra-long-chain di-unsaturated trans-2-enoyl-[acyl-carrier protein] + NADH + H+ (R13273, EC 1.3.1.118). Catalysed by meromycolic acid enoyl-[acyl-carrier protein] reductase: fabI.
- Very-long-chain acyl-CoA => Very-long-chain alpha-carboxyacyl-CoA. ATP + Very-long-chain acyl-CoA + HCO3- <=> ADP + Orthophosphate + Very-long-chain alpha-carboxyacyl-CoA (R13256, EC 6.4.1.-). Catalysed by acetyl-CoA/propionyl-CoA/long-chain acyl-CoA carboxylase, biotin carboxylase, biotin carboxyl carrier protein: OG774_12985, OG774_14140; propionyl-CoA/long-chain acyl-CoA carboxylase carboxyl transferase subunit: OG774_12950.

## Other genes on the map
- OG774_23025: acyl-ACP desaturase [K03921; EC 1.14.19.2, 1.14.19.11, 1.14.19.26]

This pathway is Mycolic acid biosynthesis - Actinomycetospora sp. NBC_00405.
KEGG pathway acty00074
Class: Metabolism > Lipid metabolism

Mycolic acids are alpha-alkyl, beta-hydroxy long-chain fatty acids, which are essential components of the cell walls of mycobacteria and related bacteria such as Nocardia and Rhodococcus. The structures of mycolic acids are composed of a meromycolic chain and an alpha-branch. Functional groups and carbon chain lengths vary depending on the genus, species and strain levels of bacteria. Corynebacteria also synthesize mycolic acids, called corynomycolic acids, which are shorter and less modified than mycobacterial mycolic acids. In mycobacteria, the biosynthetic pathway starts with de novo synthesis and elongation of fatty acids by FAS I and FAS II, respectively. FAS II products undergo further elongation, desaturation and modification to produce meromycolic acids, while carboxylation of very-long-chain acyl-CoA further elongated by FAS I yields carboxyacyl-CoA (alpha-branch). Mycolic beta-ketoester formed by condensation of the activated meromycolic chain and the carboxylated acyl chain, upon reduction, leads to the mature mycolate, TMM (trehalose monomycolate). Mycolyltransferase (Ag85) then catalyzes the transfer of a mycolate from TMM to the cell wall arabinogalactan and to other TMMs to form mAGP and TDM (trehalose dimycolate), respectively.
